LPS core biosynthesis in Bartonella tamiae Th239

Class: Bacterial outer membrane biogenesis. Proteins placed by automatic annotation (unreviewed entries).

Member: lipid IVA 3-deoxy-D-manno-octulosonic acid transferase (EC 2.4.99.12). Genes: ME5_00647 (J0R527), ME5_00636 (J1K169)
  lipid IVA (E. coli) + CMP-3-deoxy-beta-D-manno-octulosonate = alpha-Kdo-(2->6)-lipid IVA (E. coli) + CMP + H(+) [RHEA:28066]
